DTTP biosynthesis in Flavobacterium cutihirudinis

Class: Pyrimidine metabolism. Proteins placed by automatic annotation (unreviewed entries).

Member: thymidylate synthase (EC 2.1.1.45). Genes: thyA (BD847_2107, A0A3D9FZ03)
  dUMP + (6R)-5,10-methylene-5,6,7,8-tetrahydrofolate = 7,8-dihydrofolate + dTMP [RHEA:12104]
